One subsystem of AGORA2 Rhizobium leguminosarum bv phaseoli CCGM1, a genome-scale metabolic model of Rhizobium leguminosarum bv phaseoli CCGM1, version 2.01: 15 reactions and 19 genes.

1. 3-deoxy-D-arabino-heptulosonate 7-phosphate synthetase, EC 4.1.2.15
   D-Erythrose 4-phosphate + H2O + Phosphoenolpyruvate → 2-Dehydro-3-deoxy-D-arabino-heptonate 7-phosphate + phosphate  (cytosol)
   Genes: unknown gene and RLPCCGM1_RS07250 and RLPCCGM1_RS07210

2. 3-dehydroquinate synthase, EC 4.2.3.4
   2-Dehydro-3-deoxy-D-arabino-heptonate 7-phosphate → 3-Dehydroquinate + phosphate  (cytosol)
   Genes: RLPCCGM1_RS14905

3. 3-dehydroquinate dehydratase, irreversible, EC 4.2.1.10
   3-Dehydroquinate → 3-Dehydroshikimate + H2O  (cytosol)
   Genes: RLPCCGM1_RS04055

4. shikimate dehydrogenase, EC 1.1.1.25
   3-Dehydroshikimate + H+ + NADPH ⇌ NADP+ + Shikimate  (cytosol)
   Genes: RLPCCGM1_RS16535 or RLPCCGM1_RS32790

5. shikimate kinase, EC 2.7.1.71
   ATP + Shikimate → ADP + H+ + Shikimate 5-phosphate  (cytosol)
   Genes: RLPCCGM1_RS14910

6. 3-phosphoshikimate 1-carboxyvinyltransferase, EC 2.5.1.19
   Phosphoenolpyruvate + Shikimate 5-phosphate ⇌ 5-O-(1-Carboxyvinyl)-3-phosphoshikimate + phosphate  (cytosol)
   Genes: RLPCCGM1_RS21045

7. chorismate synthase, EC 4.2.3.5
   5-O-(1-Carboxyvinyl)-3-phosphoshikimate → chorismate + phosphate  (cytosol)
   Genes: RLPCCGM1_RS21290

8. L-arogenate:2-oxoglutarate aminotransferase, EC 2.6.1.57
   L-Arogenate + Oxaloacetate ⇌ L-aspartate + Prephenate  (cytosol)
   Genes: RLPCCGM1_RS01380 or RLPCCGM1_RS14825

9. prephenate dehydratase, EC 4.2.1.51
   H+ + Prephenate → CO2 + H2O + keto-phenylpyruvate  (cytosol)
   Genes: RLPCCGM1_RS17430

10. Phenylalanine Transaminase, EC 2.6.1.1, 2.6.1.42, 2.6.1.5, 2.6.1.57, 2.6.1.58, 2.6.1.9
   2-Oxoglutarate + L-phenylalanine ⇌ L-glutamate + keto-phenylpyruvate  (cytosol)
   Genes: (RLPCCGM1_RS14825 or RLPCCGM1_RS01380) and (RLPCCGM1_RS15895 or RLPCCGM1_RS25885)

11. Phenylpyruvate:Oxygen Oxidoreductase (Hydroxylating, Decarboxylating), EC 1.13.11.27
   O2 + keto-phenylpyruvate → 2-Hydroxyphenylacetate + CO2  (cytosol)
   Genes: RLPCCGM1_RS03355 or RLPCCGM1_RS32785

12. 2-oxopent-4-enoate hydratase, EC 4.2.1.80
   H2O + 2-Oxopent-4-enoate → 4-Hydroxy-2-oxopentanoate  (cytosol)
   Genes: RLPCCGM1_RS22890

13. L-Phenylalanine,tetrahydrobiopterin:oxygen oxidoreductase, EC 1.14.16.1
   O2 + L-phenylalanine + 5,6,7,8-tetrahydrobiopterin → 6,7-dihydrobiopterin + H2O + L-tyrosine  (cytosol)
   Genes: RLPCCGM1_RS03340

14. L-Phenylalanine, Tetrahydrobiopterin:Oxygen Oxidoreductase (4-Hydroxylating)
   O2 + L-phenylalanine + 5,6,7,8-tetrahydrobiopterin → 4a-hydroxytetrahydrobiopterin + L-tyrosine  (cytosol)
   Genes: RLPCCGM1_RS03340

15. L-Phenylalanine Carboxy-Lyase, EC 4.1.1.28, 4.1.1.53
   H+ + L-phenylalanine → CO2 + 2-phenylethanamine  (cytosol)
   Genes: RLPCCGM1_RS08475

Genes: RLPCCGM1_RS21290, RLPCCGM1_RS07250, RLPCCGM1_RS07210, RLPCCGM1_RS14905, RLPCCGM1_RS04055, RLPCCGM1_RS01380, RLPCCGM1_RS14825, RLPCCGM1_RS22890, RLPCCGM1_RS03340, RLPCCGM1_RS15895, RLPCCGM1_RS25885, RLPCCGM1_RS08475, RLPCCGM1_RS17430, RLPCCGM1_RS03355, RLPCCGM1_RS32785, RLPCCGM1_RS21045, RLPCCGM1_RS16535, RLPCCGM1_RS32790, RLPCCGM1_RS14910

Subsystem: Phenylalanine metabolism